A KEGG organism pathway
Organism: Limosilactobacillus reuteri SD2112 (Prokaryotes > Bacteria > Bacilli > Limosilactobacillus)
Derived from the reference map by orthology, which does not show that the pathway is active here.

[Interactions and regulation (reference wiring, genes placed by orthology)]
  HMPREF0538_21428 [dltD] binds dltB.
  dltC binds D-Alanine.

[Genes]
  htrA (HMPREF0538_21177): serine protease do-like HtrA [K04771; EC 3.4.21.107]
  dltA (HMPREF0538_21431): D-alanine--poly(phosphoribitol) ligase, subunit 1 [K03367; EC 6.1.1.13]
  dltB (HMPREF0538_21430): protein DltB [K03739]
  dltC (HMPREF0538_21429): D-alanine--poly(phosphoribitol) ligase, subunit 2 [K14188; EC 6.1.1.13]
  HMPREF0538_21428: DltD C-terminal domain protein [K03740]
  HMPREF0538_20639: hypothetical protein [K14205; EC 2.3.2.3]

The pathway described above: Cationic antimicrobial peptide (CAMP) resistance - Limosilactobacillus reuteri SD2112
KEGG pathway lru01503
Class: Human Diseases > Drug resistance: antimicrobial

Cationic antimicrobial peptides (CAMPs) play an important role in host defense against microbial infection and are key components of the innate immune response. These are found among all classes of life ranging from prokaryotes to humans. In addition to the natural peptides, thousands of synthetic variants have been produced. CAMPs weaken the integrity of the bacterial inner and outer membranes and subsequently kill bacterial cells. On the other hand, bacteria have developed a number of mechanisms against CAMPs. These resistance mechanisms include decreased affinity to CAMPs by substitution of anionic cell surface constituents with cationic molecules; biosynthesis and crosslinking of cell envelope components; external trapping mechanisms that bind or neutralize the CAMPs by direct secretion of proteins, or the release of CAMPs binding molecules from the host cell surface; membrane efflux pumps; and production of peptidases.
